One subsystem of EMBL GEMs Porphyrobacter colymbi JCM 18338, a genome-scale metabolic model of Porphyrobacter colymbi JCM 18338: 6 reactions and 3 genes.
The model file names no subsystems; reactions are grouped by the subsystem or pathway that their identifiers have in BiGG, VMH, KEGG or MetaCyc, so a group may be only a fragment of its pathway.

1. Alpha-glucuronidase, de-branching xylan
   H2O + Xylan (4 backbone units, 1 glcur side chain) <-> D-Glucuronate + Xylotetraose  (cytosol)
   Genes: WP_086736561.1

2. Exo-xylosidase
   3 H2O + Xylotetraose <-> 4 D-Xylose  (cytosol)
   Genes: WP_086737097.1

3. Exo-xylosidase
   2 H2O + Xylotriose <-> 3 D-Xylose  (cytosol)
   Genes: WP_086737097.1

4. Exo-xylosidase
   H2O + Xylobiose <-> 2 D-Xylose  (cytosol)
   Genes: WP_086737097.1

5. Xylanase (endo-acting) (extracellular)
   H2O + Xylan (12 backbone units, 3 glcur side chain) -> Xylan (4 backbone units, 1 glcur side chain) + Xylan (8 backbone units, 2 glcur side chain)  (extracellular space)
   Genes: WP_086737099.1

6. Xylanase (endo-acting) (extracellular)
   H2O + Xylan (8 backbone units, 2 glcur side chain) -> 2 Xylan (4 backbone units, 1 glcur side chain)  (extracellular space)
   Genes: WP_086737099.1

Subsystem: Xylan Metabolism